A KEGG organism pathway
Organism: Ectopseudomonas mendocina ymp (Prokaryotes > Bacteria > other Gammaproteobacteria > Ectopseudomonas)
Projected from a reference pathway through KEGG orthologs, so not all of it need apply to this organism.

Interactions and regulation (reference wiring, genes placed by orthology):
* Pmen_3511 [iscS] activates Pmen_1769 [TST]/Pmen_0622 [TST]/Pmen_4335 [TST].
* Pmen_3511 [iscS] activates Pmen_1905 [tusA]/Pmen_1659 [tusA].
* Pmen_1905 [tusA]/Pmen_1659 [tusA] activates Pmen_2377 [tusD].
* Pmen_2377 [tusD] activates Pmen_2378 [tusC] and Pmen_2380 [tusE].
* Pmen_2380 [tusE] activates Pmen_2399 [mnmA] by binding.
* Pmen_1035 [moaD] binds Pmen_1062 [moeB].
* Pmen_1035 [moaD] activates Pmen_1036 [MOCS2B].
* Pmen_3511 [iscS] activates Pmen_1062 [moeB].
* Pmen_2379 [tusB] activates Pmen_2378 [tusC].
* Pmen_3511 [iscS] activates Pmen_4139 [thiI].

Genes:
* Pmen_3511: cysteine desulfurase IscS [K04487; EC 2.8.1.7]
* Pmen_1769: Rhodanese domain protein [K01011; EC 2.8.1.1, 2.8.1.2]
* Pmen_0622: thiosulfate sulfurtransferase [K01011; EC 2.8.1.1, 2.8.1.2]
* Pmen_4335: Rhodanese domain protein [K01011; EC 2.8.1.1, 2.8.1.2]
* Pmen_1905: SirA family protein [K04085; EC 2.8.1.-]
* Pmen_1659: SirA family protein [K04085; EC 2.8.1.-]
* Pmen_2379: DsrH family protein [K07237]
* Pmen_2378: DsrE family protein [K07236]
* Pmen_2377: DsrE family protein [K07235; EC 2.8.1.-]
* Pmen_2380: DsrC family protein [K11179; EC 2.8.1.-]
* Pmen_2399: tRNA (5-methylaminomethyl-2-thiouridylate)-methyltransferase [K00566; EC 2.8.1.13]
* Pmen_1036: molybdopterin synthase subunit MoaE [K03635; EC 2.8.1.12]
* Pmen_1639: molybdenum cofactor synthesis domain protein [K03639; EC 4.1.99.22]
* Pmen_2766: GTP cyclohydrolase subunit MoaA [K03639; EC 4.1.99.22]
* Pmen_1035: molybdopterin synthase subunit MoaD [K03636]
* Pmen_1062: UBA/THIF-type NAD/FAD binding protein [K21029; EC 2.7.7.80]
* Pmen_1034: GTP cyclohydrolase subunit MoaC [K03637; EC 4.6.1.17]
* Pmen_1744: molybdenum cofactor biosynthesis protein B [K03638; EC 2.7.7.75]
* Pmen_4139: [ThiS-adenylate] sulfurtransferase [K03151; EC 2.8.1.4]
* Pmen_4168: sulfur carrier protein ThiS [K03154]

The pathway described above: Sulfur relay system - Ectopseudomonas mendocina ymp
KEGG pathway pmy04122
Class: Genetic Information Processing > Folding, sorting and degradation

Ubiquitin and ubiquitin-like proteins (Ubls) are signalling messengers that control many cellular functions, such as cell proliferation, apoptosis, and DNA repair. It is suggested that Ub-protein modification evolved from prokaryotic sulfurtransfer systems. Molybdenum cofactor (Moco) and thiamin are sulfur-containing cofactors whose biosynthesis includes a key sulfur transfer step that uses unique sulfur carrier proteins, MoaD and ThiS. Ubiquitin, MoaD, and ThiS are all structurally related proteins whose C-termini are activated through adenylation by homologous E1-like enzymes. s2T biosynthesis may share similar chemistry with Moco and thiamin synthesis. In Saccharomyces cerevisiae, Urm1 and Uba4 function as part of a ubl protein conjugation system, though they have sequence homology to bacterial sulfur-transfer enzymes and the ability to function in sulfur transfer.
